ZNF136: predicted functional interactions
Reactome functional interaction network. Organism: Homo sapiens.

- ZNF136 has a predicted functional interaction (classifier score) with TRIM28 (0.93), ZNF101 (0.88), ZNF14 (0.90), ZNF142 (0.88), ZNF383 (0.88), ZNF417 (0.89), ZNF430 (0.89), ZNF44 (0.90), ZNF440 (0.89), ZNF441 (0.93), ZNF443 (0.88), ZNF581 (0.89), ZNF627 (0.88), ZNF670 (0.89), ZNF671 (0.89), ZNF776 (0.89), ZNF791 (0.90), ZNF799 (0.88), ZNF844 (0.88), ZNF865 (0.89).